A KEGG organism pathway
Organism: Helicobacter felis (Prokaryotes > Bacteria > Campylobacterota > Helicobacter)
The steps and any description are KEGG's general ones. This genome's genes are matched to them by orthology.

## Reaction sequence 1
1) Pimeloyl-[acyl-carrier protein] => 8-Amino-7-oxononanoate. Pimeloyl-[acyl-carrier protein] + L-Alanine <=> 8-Amino-7-oxononanoate + Acyl-carrier protein + CO2 (R10124, EC 2.3.1.47). Catalysed by 8-amino-7-oxononanoate synthase: bioF (HFELIS_15100).
2) New starting compound: Pimeloyl-CoA => 8-Amino-7-oxononanoate. Pimeloyl-CoA + L-Alanine <=> 8-Amino-7-oxononanoate + CoA + CO2 (R03210, EC 2.3.1.47). Catalysed by 8-amino-7-oxononanoate synthase: bioF.
3) 8-Amino-7-oxononanoate => 7,8-Diaminononanoate. S-Adenosyl-L-methionine + 8-Amino-7-oxononanoate <=> S-Adenosyl-4-methylthio-2-oxobutanoate + 7,8-Diaminononanoate (R03231, EC 2.6.1.62). Catalysed by adenosylmethionine---8-amino-7-oxononanoate aminotransferase: bioA (HFELIS_03650).
4) 7,8-Diaminononanoate => Dethiobiotin. ATP + 7,8-Diaminononanoate + CO2 <=> ADP + Orthophosphate + Dethiobiotin (R03182, EC 6.3.3.3). Catalysed by dethiobiotin synthetase: HFELIS_05210.
5) Dethiobiotin => Biotin. Dethiobiotin + Sulfur donor + 2 S-Adenosyl-L-methionine + 2 e- + 2 H+ <=> Biotin + 2 L-Methionine + 2 5'-Deoxyadenosine (R01078, EC 2.8.1.6). Catalysed by biotin synthase: bioB (HFELIS_04500).

## Reaction sequence 2 (genes listed for only part of it)
1) Malonyl-[acyl-carrier protein] => Malonyl-[acp] methyl ester. S-Adenosyl-L-methionine + Malonyl-[acyl-carrier protein] <=> S-Adenosyl-L-homocysteine + Malonyl-[acp] methyl ester (R09543, EC 2.1.1.197). Catalysed by malonyl-CoA O-methyltransferase: bioC (HFELIS_10100).
2) Malonyl-[acp] methyl ester => 3-Ketoglutaryl-[acp] methyl ester. Malonyl-[acp] methyl ester + Malonyl-[acyl-carrier protein] <=> 3-Ketoglutaryl-[acp] methyl ester + CO2 + Acyl-carrier protein (R10115, EC 2.3.1.179). Catalysed by 3-oxoacyl-[acyl-carrier-protein] synthase II: fabF (HFELIS_04040).
3) 3-Ketoglutaryl-[acp] methyl ester => 3-Hydroxyglutaryl-[acp] methyl ester. 3-Ketoglutaryl-[acp] methyl ester + NADPH + H+ <=> 3-Hydroxyglutaryl-[acp] methyl ester + NADP+ (R10116, EC 1.1.1.100). Catalysed by 3-oxoacyl-[acyl-carrier protein] reductase: fabG (HFELIS_04020), HFELIS_00110.
4) 3-Hydroxyglutaryl-[acp] methyl ester => Enoylglutaryl-[acp] methyl ester. 3-Hydroxyglutaryl-[acp] methyl ester <=> Enoylglutaryl-[acp] methyl ester + H2O (R10117, EC 4.2.1.59). Catalysed by 3-hydroxyacyl-[acyl-carrier-protein] dehydratase: HFELIS_06990.
5) Enoylglutaryl-[acp] methyl ester => Glutaryl-[acp] methyl ester. Reaction R10118. No gene is listed for this step.
6) Glutaryl-[acp] methyl ester => 3-Ketopimeloyl-[acp] methyl ester. Glutaryl-[acp] methyl ester + Malonyl-[acyl-carrier protein] <=> 3-Ketopimeloyl-[acp] methyl ester + CO2 + Acyl-carrier protein (R10119, EC 2.3.1.179). Catalysed by 3-oxoacyl-[acyl-carrier-protein] synthase II: fabF.
7) 3-Ketopimeloyl-[acp] methyl ester => 3-Hydroxypimeloyl-[acp] methyl ester. 3-Ketopimeloyl-[acp] methyl ester + NADPH + H+ <=> 3-Hydroxypimeloyl-[acp] methyl ester + NADP+ (R10120, EC 1.1.1.100). Catalysed by 3-oxoacyl-[acyl-carrier protein] reductase: fabG, HFELIS_00110.
8) 3-Hydroxypimeloyl-[acp] methyl ester => Enoylpimeloyl-[acp] methyl ester. 3-Hydroxypimeloyl-[acp] methyl ester <=> Enoylpimeloyl-[acp] methyl ester + H2O (R10121, EC 4.2.1.59). Catalysed by 3-hydroxyacyl-[acyl-carrier-protein] dehydratase: HFELIS_06990.
9) Enoylpimeloyl-[acp] methyl ester => Pimeloyl-[acyl-carrier protein] methyl ester. Reaction R10122. No gene is listed for this step.
10) Pimeloyl-[acyl-carrier protein] methyl ester => Pimeloyl-[acyl-carrier protein]. Reaction R09725. No gene is listed for this step.

## Further reactions
* 8-Amino-7-(carboxyamino)nonanoate => Dethiobiotin. 8-Amino-7-(carboxyamino)nonanoate + ATP <=> Dethiobiotin + ADP + Orthophosphate (R12934, EC 6.3.3.3). Catalysed by dethiobiotin synthetase: HFELIS_05210.
* Biotin => Biotinyl-5'-AMP. ATP + Biotin <=> Diphosphate + Biotinyl-5'-AMP (R01074, EC 6.3.4.15). Catalysed by BirA family transcriptional regulator, biotin operon repressor / biotin---[acetyl-CoA-carboxylase] ligase: birA (HFELIS_14600).
* Biotinyl-5'-AMP => Holo-[carboxylase]. Biotinyl-5'-AMP + Apo-[carboxylase] <=> AMP + Holo-[carboxylase] (R05145, EC 6.3.4.15). Catalysed by BirA family transcriptional regulator, biotin operon repressor / biotin---[acetyl-CoA-carboxylase] ligase: birA.

Name of this pathway: Biotin metabolism - Helicobacter felis
KEGG pathway hfe00780
Class: Metabolism > Metabolism of cofactors and vitamins

## Modules complete in this genome
* Biotin biosynthesis, pimeloyl-ACP/CoA => biotin (M00123)
